AGORA2 Eggerthella lenta CC86D54: Tryptophan metabolism
Organism: Eggerthella lenta CC86D54
6 reactions and 6 genes.

reaction | equation | compartment | EC | gene rule | PMID
5HLTDL: 5-Hydroxy-L-Tryptophan Decarboxy-Lyase | 5-hydroxy-L-tryptophan + H+ => CO2 + Serotonin | cytosol | 4.1.1.28 | Eggerthella_lenta_CC86D54.CDS.892_CDS or Eggerthella_lenta_CC86D54.CDS.892 | -
5HXKYNDCL: 5-Hydroxykynurenamine Decarboxy-Lyase | 5-hydroxykynurenine + H+ => 5-Hydroxykynurenamine + CO2 | cytosol | 4.1.1.28 | Eggerthella_lenta_CC86D54.CDS.892_CDS or Eggerthella_lenta_CC86D54.CDS.892 | -
FEDHPNTOR: 5-(2-Formylethyl)-4,6-dihydroxypicolinate: NADP+ Oxidoreductase | 5-(beta-Formylethyl)-4,6-dihydroxypicolinate + H2O + NADP+ <=> 5-(beta-Carboxyethyl)-4,6-dihydroxypicolinate + 2 H+ + NADPH | cytosol | - | Eggerthella_lenta_CC86D54.CDS.1574 or Eggerthella_lenta_CC86D54.CDS.1574_CDS | -
FEDHPOR: 5-(2-Formylethyl)-4,6-dihydroxypicolinate: NAD+ Oxidoreductase | 5-(beta-Formylethyl)-4,6-dihydroxypicolinate + H2O + NAD+ <=> 5-(beta-Carboxyethyl)-4,6-dihydroxypicolinate + 2 H+ + NADH | cytosol | - | Eggerthella_lenta_CC86D54.CDS.1574_CDS or Eggerthella_lenta_CC86D54.CDS.1574 | -
HMR_4227: Catalase | 2 3-hydroxyanthranilate + 4 O2 => Cinnavalininate + 2 Hydrogen peroxide + 4 H+ + 2 superoxide | cytosol | 1.11.1.6 | Eggerthella_lenta_CC86D54.CDS.3037 or Eggerthella_lenta_CC86D54.CDS.3037_CDS | -
LTDCL: L-Tryptophan Decarboxy-Lyase | H+ + L-tryptophan => CO2 + Tryptamine | cytosol | 4.1.1.28 | Eggerthella_lenta_CC86D54.CDS.892 or Eggerthella_lenta_CC86D54.CDS.892_CDS | -

Genes: Eggerthella_lenta_CC86D54.CDS.892_CDS, Eggerthella_lenta_CC86D54.CDS.892, Eggerthella_lenta_CC86D54.CDS.1574, Eggerthella_lenta_CC86D54.CDS.1574_CDS, Eggerthella_lenta_CC86D54.CDS.3037, Eggerthella_lenta_CC86D54.CDS.3037_CDS